Cellulose degradation in Cryoendolithus antarcticus

Class: Glycan metabolism. Proteins placed by automatic annotation (unreviewed entries).

Other members. Genes: B0A48_13955 (A0A1V8SMD4), B0A48_13476 (A0A1V8SNW3), B0A48_12728 (A0A1V8SRR2), B0A48_11349 (A0A1V8SVL2), B0A48_09747 (A0A1V8T2K9), B0A48_08388 (A0A1V8T5B0), B0A48_06815 (A0A1V8TA09), B0A48_04805 (A0A1V8TDD1), B0A48_04971 (A0A1V8TDW5), B0A48_04238 (A0A1V8TF33)
